# Chromatin organisation > post-translational histone modification > histone deacetylation > SIRTUIN histone deacetylase

Organism: Quercus lobata
Source: MapMan bin assignment (PLAZA 5.0)

Genes assigned to this bin (6):
LOC115963922, SRT1, QL05p089323, QL04p068062, QL10p041201, LOC115965597

Identifier: 12.3.2.3
Parent bin: Chromatin organisation > post-translational histone modification > histone deacetylation
